Fatty acid beta-oxidation in Muriicola jejuensis

Class: Lipid metabolism. Proteins placed by automatic annotation (unreviewed entries).

Member: 3-hydroxyacyl-CoA dehydrogenase (EC 1.1.1.35). Genes: GWK09_10500 (A0A6P0UD24)
  a (3S)-3-hydroxyacyl-CoA + NAD(+) = a 3-oxoacyl-CoA + NADH + H(+) [RHEA:22432]
